Organism: Carica papaya
Source: MapMan bin assignment (PLAZA 5.0)

Genes assigned to this bin (1):
- Cpa.g.sc33.189

MapMan bin: Protein translocation > chloroplast > outer envelope TOC translocation system > receptor GTPase (Toc33/Toc34)
Identifier: 23.1.2.3
Parent bin: Protein translocation > chloroplast > outer envelope TOC translocation system
